One subsystem of EMBL GEMs Lutibacter agarilyticus DSM 29150, a genome-scale metabolic model of Lutibacter agarilyticus DSM 29150: 4 reactions and 3 genes.
The model file names no subsystems; reactions are grouped by the subsystem or pathway that their identifiers have in BiGG, VMH, KEGG or MetaCyc, so a group may be only a fragment of its pathway.

1. Deoxycytidine kinase, EC 2.7.1.145, 2.7.1.213, 2.7.1.74
   ATP + Deoxycytidine => ADP + DCMP + H+  (cytosol)
   Genes: WP_089382307.1

2. Deoxyinosine kinase
   ATP + Deoxyinosine => ADP + DIMP  (cytosol)
   Genes: WP_089382325.1

3. Phosphoribosylaminoimidazole synthetase, EC 6.3.3.1
   ATP + 2-(Formamido)-N1-(5-phospho-D-ribosyl)acetamidine => ADP + 5-amino-1-(5-phospho-D-ribosyl)imidazole + H+ + Phosphate  (cytosol)
   Genes: WP_089382702.1

4. Uricase, EC 1.7.3.3
   2 H2O + O2 + Urate => Allantoin + CO2 + Hydrogen peroxide  (cytosol)

Subsystem: Nucleotides and nucleic acids